Sulfur metabolism in Aneurinibacillus thermoaerophilus L 420 91
Subsystem of EMBL GEMs Aneurinibacillus thermoaerophilus L 420 91, a genome-scale metabolic model of Aneurinibacillus thermoaerophilus L 420 91. It holds 3 reactions and 1 gene.
The model file names no subsystems; reactions are grouped by the subsystem or pathway that their identifiers have in BiGG, VMH, KEGG or MetaCyc, so a group may be only a fragment of its pathway.

- Adenosine 5'-phosphosulfate + Reduced thioredoxin -> AMP + 2 H+ + Sulfite + Oxidized thioredoxin in the cytosol. Adenosine 5'-phosphosulfate reductase; (EC 1.8.4.10), encoded by WP_091260485.1.
- 5 H+ + 3 NADPH + Sulfite -> 3 H2O + Hydrogen sulfide + 3 NADP+ in the cytosol. Sulfite reductase (NADPH2) (EC 1.8.1.2), no gene assigned.
- 2 Reduced glutathione + Thiosulfate <-> Oxidized glutathione + Hydrogen sulfide + Sulfite in the cytosol. Thiosulfate Reductase (EC 2.8.1.3), no gene assigned.